Organism: Candidatus Ruthia endofausta. Proteins placed by automatic annotation (unreviewed entries).

Sub-pathway: AMP from ADP
Step 1 of 1: adenylate kinase (EC 2.7.4.3). Genes: adk (HUE58_06225, A0A6N0HQK1)
  AMP + ATP = 2 ADP [RHEA:12973]

Pathway: AMP biosynthesis via salvage pathway (purine metabolism) in Candidatus Ruthia endofausta.
